Organism: Capsicum annuum
Source: MapMan bin assignment (PLAZA 5.0)

Genes assigned to this bin (8):
CAN.G117.6, CAN.G1299.9, CAN.G145.3, CAN.G35.8, CAN.G370.9, CAN.G523.72, CAN.G774.10, CAN.G774.9

MapMan bin: Solute transport > primary active transport > P-type ATPase superfamily > P1 family > P1B-type heavy metal cation-transporting ATPase (HMA)
Identifier: 24.1.2.1.1
Parent bin: Solute transport > primary active transport > P-type ATPase superfamily > P1 family
